One subsystem of 8128 (GEMsforTrophicLevels), a genome-scale metabolic model of Oreochromis niloticus: 21 reactions and 34 genes.

1. HMR_4130, EC 2.7.1.6
   ATP + galactose → ADP + alpha-D-galactose-1-phosphate + H+  (cytosol)
   Genes: galk1 or galk2

2. HMR_4131, EC 2.7.7.12
   glucose-1-phosphate + UDP-galactose ⇌ alpha-D-galactose-1-phosphate + UDP-glucose  (cytosol)
   Genes: galt

3. HMR_8767, EC 2.7.7.12
   alpha-D-galactose-1-phosphate + H+ + UTP → PPi + UDP-galactose  (cytosol)
   Genes: galt

4. HMR_4128, EC 5.1.3.2
   UDP-galactose ⇌ UDP-glucose  (cytosol)
   Genes: gale
   Evidence: PMID 191453, 845161

5. HMR_4132, EC 2.7.7.12
   galactose-1-phosphate + UDP-glucose → glucose-1-phosphate + UDP-galactose  (cytosol)
   Genes: galt
   Evidence: PMID 10993714

6. HMR_3944, EC 2.7.7.9
   glucose-1-phosphate + H+ + UTP → PPi + UDP-glucose  (cytosol)
   Genes: ugp2b or LOC100710204
   Evidence: PMID 223665, 4433565, 4436332, 6318818, 6320876, 8612650

7. HMR_4303, EC 3.2.1.10, 3.2.1.20, 3.2.1.48
   H2O + sucrose → fructose + glucose  (extracellular)
   Genes: LOC100694894 or si:ch211-236l14.4 or si or gaa or ganc
   Evidence: PMID 12055199

8. HMR_4832, EC 3.2.1.23
   3-keto-beta-D-galactose + glucose ⇌ 3-ketolactose + H2O  (extracellular)
   Genes: ENSONIG00000004500 and glb1l and glb1
   Evidence: PMID 3109378

9. Lactose: (Acceptor) 3-Oxidoreductase, EC 1.1.99.13
   lactose + NAD+ ⇌ 3-ketolactose + H+ + NADH  (extracellular)

10. HMR_4414, EC 2.7.1.6
   ATP + galactose → ADP + galactose-1-phosphate + H+  (cytosol)
   Genes: galk1 or galk2
   Evidence: PMID 8908517

11. HMR_4415, EC 3.2.1.23, 3.2.1.108
   H2O + lactose → galactose + glucose  (extracellular)
   Genes: ENSONIG00000004500 and glb1l and glb1
   Evidence: PMID 6786877

12. HMR_4416, EC 3.2.1.22, 3.2.1.23
   galactosylglycerol + H2O → galactose + glycerol  (extracellular)
   Genes: gla or glb1
   Evidence: PMID 3569296

13. HMR_7674, EC 2.4.1.22
   glucose + UDP-galactose → H+ + lactose + UDP  (Golgi apparatus)
   Genes: b4galt1l or b4galt2

14. Ketohexokinase, EC 2.7.1.3
   ATP + D-tagatose → ADP + D-tagatose-6-phosphate + H+  (cytosol)
   Genes: khk

15. HMR_4774, EC 2.7.1.11
   CDP + H+ + tagatose-1,6-bisphosphate ⇌ CTP + D-tagatose-6-phosphate  (cytosol)
   Genes: pfkpa or pfkla or pfkma or pfkpb or pfkmb
   Evidence: PMID 131802, 1810251, 193556, 2987258, 6091737

16. HMR_4775, EC 2.7.1.11
   D-tagatose-6-phosphate + ITP ⇌ H+ + IDP + tagatose-1,6-bisphosphate  (cytosol)
   Genes: pfkpa or pfkla or pfkma or pfkpb or pfkmb
   Evidence: PMID 131802, 1810251

17. Fructose-Bisphosphate Aldolase, EC 4.1.2.13
   D-tagatose-6-phosphate ⇌ DHAP + glyceraldehyde  (cytosol)
   Genes: aldocb or aldoca or aldoab or aldob

18. D-Tagatose 1-Phosphate D-Glyceraldehyde-3-Phosphate-Lyase, EC 4.1.2.13
   D-Tagatose 1-Phosphate ⇌ DHAP + glyceraldehyde  (cytosol)
   Genes: aldob
   Evidence: PMID 2996495, 6284103, 6298387

19. HMR_8764, EC 3.2.1.108
   H2O + lactose → galactose + glucose  (lysosome)
   Genes: ENSONIG00000004500

20. HMR_8766, EC 1.1.1.21
   galactose + H+ + NADPH ⇌ galactitol + NADP+  (cytosol)
   Genes: zgc:110366 or zgc:56622 or akr1a1a or LOC100700843 or LOC100701114 or LOC100689745 or zgc:101765

21. Ketohexokinase (D-Tagatose), EC 2.7.1.3
   ATP + D-tagatose → ADP + H+ + D-Tagatose 1-Phosphate  (cytosol)
   Genes: khk
   Evidence: PMID 2996495, 6284103, 6298387

Genes: ugp2b, LOC100710204, gale, galk1, galk2, galt, LOC100694894, si:ch211-236l14.4, si, gaa, ganc, ENSONIG00000004500, glb1l, glb1, gla, pfkpa, pfkla, pfkma, pfkpb, pfkmb, b4galt1l, b4galt2, khk, aldocb, aldoca, aldoab, aldob, zgc:110366, zgc:56622, akr1a1a, LOC100700843, LOC100701114, LOC100689745, zgc:101765

Subsystem: Galactose metabolism